Ribosome biogenesis in eukaryotes - Theileria annulata
KEGG pathway tan03008
Organism: Theileria annulata (Eukaryotes > Protists > Alveolates > Apicomplexans)
The steps and any description are KEGG's general ones. This genome's genes are matched to them by orthology.
Class: Genetic Information Processing > Translation

Genes
- TA06185: casein kinase II, beta subunit, putative [K03115]
- TA13995: casein kinase II beta chain, putative [K03115]
- TA10630: casein kinase II, alpha subunit, putative [K03097; EC 2.7.11.1]
- TA12610: hypothetical protein, conserved [K14548]
- TA16915: hypothetical protein, conserved [K14549]
- TA21085: hypothetical protein [K14552]
- TA14960: hypothetical protein, conserved [K14553]
- TA19590: t-cell activation-related wd repeat protein, putative [K14554]
- TA14425: transducin-like G-protein beta, putative [K14555]
- TA14830: G-beta protein, transducin-like, putative [K14556]
- TA02655: hypothetical protein, conserved [K14557]
- TA08685: hypothetical protein, conserved [K14558]
- TA19190: hypothetical protein [K14559]
- TA04510: U3 small nucleolar ribonucleoprotein or 40S ribosomal protein S4-like, putative [K14560]
- TA19780: u3 small nucleolar ribonucleoprotein protein, putative [K14561]
- TA09940: fibrillarin, putative [K14563; EC 2.1.1.-]
- TA06825: ribonucleolar protein, putative [K14564]
- TA13805: nucleolar protein nop5, putative [K14565]
- TA11075: high-mobility group protein, putative [K12845]
- TA13560: centromere/microtubule binding protein, putative [K11131; EC 5.4.99.-]
- TA07975: snoRNP (nucleolar) protein, putative [K11128]
- TA02850: nucleolar protein (Nop10 homologue), putative [K11130]
- TA14145: hypothetical protein, conserved [K14566]
- TA06990: hypothetical protein, conserved [K14567]
- TA18685: uncharacterized protein [K14568; EC 2.1.1.260]
- TA02490: ribosome biogenesis protein (BMS1 homologue), putative [K14569]
- TA12145: hypothetical protein, conserved [K14521; EC 2.3.1.-]
- TA03460: RNA 3'-terminal phosphate cyclase like-protein, putative [K11108]
- TA18235: hypothetical protein [K01164; EC 3.1.26.5]
- TA09545: ribonuclease P subunit, putative [K03538; EC 3.1.26.5]
- TA15800: hypothetical protein [K03539; EC 3.1.26.5]
- TA05935: 5'-3' exoribonuclease (XRN2, DHM1 homologue), putative [K12618; EC 3.1.13.-]
- TA11675: 5'-3' exoribonuclease 2, putative [K12618; EC 3.1.13.-]
- TA08085: exoribonuclease (XRN family member), putative [K12619; EC 3.1.13.-]
- TA12125: nucleolar GTP-binding protein 1, putative [K06943]
- TA14695: nucleolar GTPase, putative [K14537]
- TA16645: ATPase, putative [K14571]
- TA18495: hypothetical protein, conserved [K14572]
- TA15920: RNA binding protein (nil per os homologue), putative [K14573]
- TA21215: hypothetical protein [K11883]
- TA06865: small GTP-binding protein (RAN subfamily), putative [K07936]
- TA11715: importin-like protein, putative [K14290]
- TA05875: nonsense-mediated mRNA decay protein (NMD3 homologue), putative [K07562]
- TA12585: eukaryotic translation initiation factor 6, putative [K03264]
- TA21135: hypothetical protein [K14574]
- TA16255: elongation factor 2, putative [K14536; EC 3.6.5.-]
- TA02800: GTPase, putative [K14539; EC 3.6.1.-]
- TA13575: aaa family ATPase, putative [K14575]
- TA11865: hypothetical protein, conserved [K18532; EC 2.7.4.3]
- TA06180: protein kinase, putative [K07178; EC 2.7.11.1]
- TA11250: hypothetical protein, conserved [K07179; EC 2.7.11.1]
